# Predicted complex ADAM15-C9orf78-ITPKC-KMT2E and others
Organism: Homo sapiens
Complex Portal accession: CPX-26079

Components:
- TBKBP1 (TANK-binding kinase 1-binding protein 1, UniProt A7MCY6)
- ADAM15 (Disintegrin and metalloproteinase domain-containing protein 15, UniProt Q13444)
- MPP7 (MAGUK p55 subfamily member 7, UniProt Q5T2T1)
- KMT2E (Histone reader KMT2E, UniProt Q8IZD2)
- N4BP2L2 (NEDD4-binding protein 2-like 2, UniProt Q92802)
- ITPKC (Inositol-trisphosphate 3-kinase C, UniProt Q96DU7)
- C9orf78 (Splicing factor C9orf78, UniProt Q9NZ63)

Evidence: machine learning method evidence used in automatic assertion (ECO:0008004)